A KEGG organism pathway
Organism: Streptomyces profundus (Prokaryotes > Bacteria > Actinomycetota > Streptomyces)
Genes are placed on KEGG's reference pathway by orthology. The organism may not use every step.

## Reactions
* Cholesterol => Cholest-4-en-3-one. Cholesterol + Oxygen <=> Cholest-4-en-3-one + Hydrogen peroxide (R01459, EC 1.1.3.6). Catalysed by cholesterol oxidase: K4G22_10470.
* (2E)-3-[(3aS,4S,5R,7aS)-5-Hydroxy-7a-methyl-1-oxooctahydro-1H-inden-4-yl]prop-2-enoyl-CoA => 3-[(3aS,4S,5R,7aS)-5-Hydroxy-7a-methyl-1-oxooctahydro-1H-inden-4-yl]-3-hydroxypropanoyl-CoA. (2E)-3-[(3aS,4S,5R,7aS)-5-Hydroxy-7a-methyl-1-oxooctahydro-1H-inden-4-yl]prop-2-enoyl-CoA + H2O <=> 3-[(3aS,4S,5R,7aS)-5-Hydroxy-7a-methyl-1-oxooctahydro-1H-inden-4-yl]-3-hydroxypropanoyl-CoA (R13477, EC 4.2.1.-). Catalysed by enoyl-CoA hydratase: K4G22_03460.
* 3-[(3aS,4S,5R,7aS)-5-Hydroxy-7a-methyl-1-oxooctahydro-1H-inden-4-yl]-3-oxopropanoyl-CoA => Acetyl-CoA + (3aS,4S,5R,7aS)-5-Hydroxy-7a-methyl-1-oxooctahydro-1H-indene-4-carboxyl-CoA. 3-[(3aS,4S,5R,7aS)-5-Hydroxy-7a-methyl-1-oxooctahydro-1H-inden-4-yl]-3-oxopropanoyl-CoA + CoA <=> (3aS,4S,5R,7aS)-5-Hydroxy-7a-methyl-1-oxooctahydro-1H-indene-4-carboxyl-CoA + Acetyl-CoA (R13479, EC 2.3.1.16). Catalysed by acetyl-CoA acyltransferase: K4G22_25055.
* 9-Carboxy-6-methyl-3,7-dioxononanoyl-CoA => Acetyl-CoA + 7-Carboxy-4-methyl-5-oxoheptanoyl-CoA. 9-Carboxy-6-methyl-3,7-dioxononanoyl-CoA + CoA <=> 7-Carboxy-4-methyl-5-oxoheptanoyl-CoA + Acetyl-CoA (R13483, EC 2.3.1.16). Catalysed by acetyl-CoA acyltransferase: K4G22_25055.
* (25R)-3-Oxocholest-4-en-26-oyl-CoA <=> (25S)-3-Oxocholest-4-en-26-oyl-CoA (R13462, EC 5.1.99.4). Catalysed by alpha-methylacyl-CoA racemase: K4G22_06825.
* 5-Androstene-3,17-dione <=> Androstenedione (R09955, EC 5.3.3.1). Catalysed by steroid Delta-isomerase: K4G22_27165, K4G22_27170.
* 3,24-Dioxocholest-4-en-26-oyl-CoA => Propanoyl-CoA + 3-Oxochol-4-en-24-oyl-CoA. 3,24-Dioxocholest-4-en-26-oyl-CoA + CoA <=> 3-Oxochol-4-en-24-oyl-CoA + Propanoyl-CoA (R13467, EC 2.3.1.16). Catalysed by acetyl-CoA acyltransferase: K4G22_25055.
* 3,22-Dioxochol-4-en-24-oyl-CoA => Acetyl-CoA + 3-Oxopregnene-20-carboxyl-CoA. 3,22-Dioxochol-4-en-24-oyl-CoA + CoA <=> 3-Oxopregnene-20-carboxyl-CoA + Acetyl-CoA (R13471, EC 2.3.1.16). Catalysed by acetyl-CoA acyltransferase: K4G22_25055.

The pathway described above: Steroid degradation - Streptomyces profundus
KEGG pathway sprf00984
Class: Metabolism > Xenobiotics biodegradation and metabolism
